A KEGG organism pathway
Organism: Pseudocitrobacter corydidari (Prokaryotes > Bacteria > Enterobacteria > Pseudocitrobacter)
Genes are placed on KEGG's reference pathway by orthology. The organism may not use every step.

[Reactions]
* Propenoyl-CoA <=> 3-Hydroxypropionyl-CoA. 3-Hydroxypropionyl-CoA <=> Propenoyl-CoA + H2O (R03045, EC 4.2.1.17). Catalysed by enoyl-CoA hydratase: paaF (G163CM_13760); 3-hydroxyacyl-CoA dehydrogenase / enoyl-CoA hydratase / 3-hydroxybutyryl-CoA epimerase: fadJ (G163CM_03080); 3-hydroxyacyl-CoA dehydrogenase / enoyl-CoA hydratase / 3-hydroxybutyryl-CoA epimerase / enoyl-CoA isomerase: fadB (G163CM_33630).
* Oxaloacetate + Propanoyl-CoA <=> 2-Methylcitrate. 2-Methylcitrate + CoA <=> Propanoyl-CoA + Oxaloacetate + H2O (R00931, EC 2.3.3.5). Catalysed by 2-methylcitrate synthase: prpC (G163CM_08980).
* 2-Methylcitrate => (Z)-But-2-ene-1,2,3-tricarboxylate. 2-Methylcitrate <=> (Z)-But-2-ene-1,2,3-tricarboxylate + H2O (R04424, EC 4.2.1.79). Catalysed by 2-methylcitrate dehydratase: prpD (G163CM_08990).
* (Z)-But-2-ene-1,2,3-tricarboxylate <=> (2S,3R)-3-Hydroxybutane-1,2,3-tricarboxylate. (2S,3R)-3-Hydroxybutane-1,2,3-tricarboxylate <=> (Z)-But-2-ene-1,2,3-tricarboxylate + H2O (R04425, EC 4.2.1.99). Catalysed by aconitate hydratase 2 / 2-methylisocitrate dehydratase: acnB (G163CM_27810); aconitate hydratase A / 2-methylisocitrate dehydratase: acnA (G163CM_14660).
* (2S,3R)-3-Hydroxybutane-1,2,3-tricarboxylate <=> Succinate. (2S,3R)-3-Hydroxybutane-1,2,3-tricarboxylate <=> Pyruvate + Succinate (R00409, EC 4.1.3.30). Catalysed by isocitrate/methylisocitrate lyase: aceA (G163CM_33040); methylisocitrate lyase: prpB (G163CM_08970).
* Propanoyl-CoA <=> Propionyladenylate. Propionyladenylate + CoA <=> AMP + Propanoyl-CoA (R00926, EC 6.2.1.1, 6.2.1.17). Catalysed by acetyl-CoA synthetase: acs_2 (G163CM_32210); propionyl-CoA synthetase: acs_1 (G163CM_09000).
* Propionyladenylate <=> Propanoate. ATP + Propanoate <=> Diphosphate + Propionyladenylate (R01354, EC 6.2.1.1, 6.2.1.17). Catalysed by acetyl-CoA synthetase: acs_2; propionyl-CoA synthetase: acs_1.
* Propanoyl phosphate <=> Propanoyl-CoA. Propanoyl-CoA + Orthophosphate <=> Propanoyl phosphate + CoA (R00921, EC 2.3.1.8). Catalysed by phosphate acetyltransferase: pta (G163CM_03590).
* 2-Oxobutanoate <=> Propanoyl-CoA. 2-Oxobutanoate + CoA <=> Propanoyl-CoA + Formate (R06987, EC 2.3.1.54). Catalysed by formate C-acetyltransferase: pflB (G163CM_18910), tdcE (G163CM_41910).
* Enzyme N6-(dihydrolipoyl)lysine => Enzyme N6-(lipoyl)lysine. Enzyme N6-(dihydrolipoyl)lysine + NAD+ <=> Enzyme N6-(lipoyl)lysine + NADH + H+ (R07618, EC 1.8.1.4). Catalysed by dihydrolipoyl dehydrogenase: lpdA (G163CM_27840).
* Propanoate <=> Propanoyl phosphate. ATP + Propanoate <=> ADP + Propanoyl phosphate (R01353, EC 2.7.2.1, 2.7.2.15). Catalysed by acetate kinase: ackA (G163CM_03600); propionate kinase: tdcD (G163CM_41900).
* Propenoyl-CoA => Propanoyl-CoA. Propanoyl-CoA + NADP+ <=> Propenoyl-CoA + NADPH + H+ (R00919, EC 1.3.1.-). Catalysed by acrylyl-CoA reductase (NADPH): acuI (G163CM_40520).
* beta-Alanine <=> 3-Oxopropanoate. beta-Alanine + 2-Oxoglutarate <=> 3-Oxopropanoate + L-Glutamate (R00908, EC 2.6.1.19). Catalysed by 4-aminobutyrate aminotransferase: puuE (G163CM_17460); 4-aminobutyrate aminotransferase / (S)-3-amino-2-methylpropionate transaminase / 5-aminovalerate transaminase: gabT (G163CM_17830).
* Acetyl-CoA => Malonyl-CoA. ATP + Acetyl-CoA + HCO3- <=> ADP + Orthophosphate + Malonyl-CoA (R00742, EC 6.4.1.2). Catalysed by acetyl-CoA carboxylase, biotin carboxylase subunit: accC (G163CM_40470); acetyl-CoA carboxylase carboxyl transferase subunit alpha: accA (G163CM_27140); acetyl-CoA carboxylase carboxyl transferase subunit beta: accD (G163CM_03270); acetyl-CoA carboxylase biotin carboxyl carrier protein: accB (G163CM_40480).
* Succinate <=> Succinyl-CoA. ATP + Succinate + CoA <=> ADP + Orthophosphate + Succinyl-CoA (R00405, EC 6.2.1.5). Catalysed by succinyl-CoA synthetase alpha subunit: sucD (G163CM_21220); succinyl-CoA synthetase beta subunit: sucC (G163CM_21230).
* Glycerone phosphate => Methylglyoxal. Glycerone phosphate <=> Methylglyoxal + Orthophosphate (R01016, EC 4.2.3.3). Catalysed by methylglyoxal synthase: mgsA (G163CM_18330).
* Methylglyoxal => Hydroxyacetone. Methylglyoxal + NADPH + H+ <=> Hydroxyacetone + NADP+ (R02528, EC 1.1.1.-). Catalysed by NADP-dependent alcohol dehydrogenase: yqhD (G163CM_43030).
* Hydroxyacetone => Propane-1,2-diol. Propane-1,2-diol + NAD+ <=> Hydroxyacetone + NADH + H+ (R10717, EC 1.1.1.6). Catalysed by glycerol dehydrogenase: gldA (G163CM_34710).
* (S)-Lactaldehyde <=> Methylglyoxal. (S)-Lactaldehyde + NAD+ <=> Methylglyoxal + NADH + H+ (R10715, EC 1.1.1.6). Catalysed by glycerol dehydrogenase: gldA.

The pathway described above: Propanoate metabolism - Pseudocitrobacter corydidari
KEGG pathway psgc00640
Class: Metabolism > Carbohydrate metabolism

[Modules complete in this genome]
* Methylcitrate cycle (M00982)
